One subsystem of Gut microbiome atlas model msp_1692, a genome-scale metabolic model of unclassified Muribaculaceae (metagenomic species pangenome msp_1692): 16 reactions.
The model file names no subsystems; reactions are grouped by the subsystem or pathway that their identifiers have in BiGG, VMH, KEGG or MetaCyc, so a group may be only a fragment of its pathway.

- 2 NAD + CoA + Mevalonic acid ⇌ 2 NADH + 2 H+ + HMG-CoA in the cytosol. (R)-Mevalonate:NAD+ oxidoreductase (CoA-acetylating) (EC 1.1.1.88), no gene assigned.
- ATP + 5-phosphomevalonate ⇌ ADP + 5-diphosphomevalonate in the cytosol. ATP:(R)-5-phosphomevalonate phosphotransferase (EC 2.7.4.2), no gene assigned.
- ATP + 5-diphosphomevalonate → ADP + Phosphate + CO2 + Isopentenyldiphosphate in the cytosol. ATP:(R)-5-diphosphomevalonate carboxy-lyase (dehydrating) (EC 4.1.1.33), no gene assigned.
- Isopentenyldiphosphate ⇌ DMAPP in the cytosol. Isopentenyl-diphosphate delta3-delta2-isomerase (EC 5.3.3.2), no gene assigned.
- Isopentenyldiphosphate + DMAPP → PPi + Geranyldiphosphate in the cytosol. Dimethylallyl-diphosphate:isopentenyl-diphosphate (EC 2.5.1.1, 2.5.1.10, 2.5.1.29), no gene assigned.
- Isopentenyldiphosphate + Geranyldiphosphate → PPi + Farnesyldiphosphate in the cytosol. Geranyl-diphosphate:isopentenyl-diphosphate geranyltrans-transferase (EC 2.5.1.1, 2.5.1.10, 2.5.1.29), no gene assigned.
- 7 Isopentenyldiphosphate + Farnesyldiphosphate → 7 PPi + all trans Decaprenyl diphosphate in the cytosol. decaprenyl synthase (EC 2.5.1.91), no gene assigned.
- 7 Isopentenyldiphosphate + trans,trans,cis-Geranylgeranyl diphosphate → 7 PPi + Bactoprenyl diphosphate in the cytosol. di-trans,poly-cis-Decaprenyl-diphosphate:isopentenyl-diphosphate (EC 2.5.1.31), no gene assigned.
- NADPH + H+ + 2-trans,6-trans-Farnesal → NADP + 2-trans,6-trans-Farnesol in the cytosol. 2-trans,6-trans-farnesol:NADP+ 1-oxidoreductase (EC 1.1.1.216), no gene assigned.
- CTP + 2-C-methyl-D-erythritol4-phosphate ⇌ PPi + 4--cytidine5-diphospho-2-C-methyl-D-erythritol in the cytosol. CTP: 2-C-Methyl-D-erythritol 4-phosphate cytidylyltransferase (EC 2.7.7.60), no gene assigned.
- ATP + 4--cytidine5-diphospho-2-C-methyl-D-erythritol ⇌ ADP + 2-phospho-4--cytidine5-diphospho-2-C-methyl-D-erythritol in the cytosol. ATP: 4-(Cytidine 5'-diphospho)-2-C-methyl-D-erythritol (EC 2.7.1.148), no gene assigned.
- CMP + 2-C-methyl-D-erythritol2-4-cyclodiphosphate → 2-phospho-4--cytidine5-diphospho-2-C-methyl-D-erythritol in the cytosol. 2-Phospho-4-(cytidine 5'-diphospho)-2-C-methyl-D-erythritol (EC 4.6.1.12), no gene assigned.
- NADP + 2-C-methyl-D-erythritol4-phosphate ⇌ NADPH + H+ + 1-deoxy-D-xylulose5-phosphate in the cytosol. 1-Deoxy-D-xylulose-5-phosphate isomeroreductase (EC 1.1.1.267), no gene assigned.
- 2-C-methyl-D-erythritol2-4-cyclodiphosphate + 2 Reducedferredoxin ⇌ H2O + 1-Hydroxy-2-methyl-2-butenyl 4-diphosphate + 2 Oxidizedferredoxin in the cytosol. (E)-4-hydroxy-3-methylbut-2-en-1-yl-diphosphate:oxidized ferredoxinoxidoreductase (hydrating) (EC 1.17.7.1), no gene assigned.
- NADPH + H+ + 1-Hydroxy-2-methyl-2-butenyl 4-diphosphate → H2O + NADP + Isopentenyldiphosphate in the cytosol. isopentenyl-diphosphate:NAD(P)+ oxidoreductase (EC 1.17.1.2), no gene assigned.
- NADH + H+ + 1-Hydroxy-2-methyl-2-butenyl 4-diphosphate → H2O + NAD + DMAPP in the cytosol. 1-hydroxy-2-methyl-2-(E)-butenyl 4-diphosphate reductase (dmpp) (EC 1.17.1.2), no gene assigned.

Subsystem: Terpenoid backbone biosynthesis